EMBL GEMs Loktanella fryxellensis DSM 16213: genome-scale metabolic model of Loktanella fryxellensis DSM 16213
Built automatically with CarveMe from the RefSeq genome (Machado et al. 2018, PMID 30192979).

The model has 1596 reactions, 1169 metabolites and 748 genes. Metabolites by compartment: cytosol 831, periplasm 190, extracellular space 148.
The model file names no subsystems; reactions are grouped by the subsystem or pathway that their identifiers have in BiGG, VMH, KEGG or MetaCyc, so a group may be only a fragment of its pathway.

Subsystems (reactions, genes):
- Exchange and demand reactions: 148, 0
- Glycerophospholipid metabolism: 124, 15
- Cofactor and Prosthetic Group Biosynthesis: 116, 105
- Transport, Inner Membrane: 105, 63
- Cell Envelope Biosynthesis: 105, 45
- Alternate Carbon Metabolism: 100, 77
- Nucleotide Salvage Pathway: 97, 54
- Transport, Outer Membrane Porin: 77, 4
- Transport: 65, 50
- Membrane Lipid Metabolism: 58, 30
- Inorganic Ion Transport and Metabolism: 34, 29
- Murein Recycling: 28, 23
- Arginine and proline metabolism: 25, 23
- PHAs Metabolism: 24, 2
- Purine and Pyrimidine Biosynthesis: 23, 21
- Transport, extracellular: 21, 14
- Tyrosine, Tryptophan, and Phenylalanine Metabolism: 20, 25
- Glycolysis / Gluconeogenesis: 18, 20
- Valine, leucine, and isoleucine metabolism: 15, 16
- Folate Metabolism: 14, 10
- Reactions with no subsystem: 14, 11
- Oxidative Phosphorylation: 14, 21
- Transport, Outer Membrane: 13, 6
- Pentose phosphate pathway: 13, 10
- Methionine Metabolism: 12, 10
- Histidine metabolism: 12, 13
- Threonine and Lysine Metabolism: 12, 15
- Lipopolysaccharide Biosynthesis / Recycling: 11, 10
- Murein Biosynthesis: 11, 8
- Citric Acid Cycle: 10, 9
- Glycine and Serine Metabolism: 10, 8
- Membrane Metabolism: 10, 1
- Cysteine Metabolism: 9, 14
- Carbohydrates and related molecules: 9, 4
- Amino acids and related molecules: 8, 7
- 4 hydroxyphenylacetate catabolism: 7, 4
- Nucleotides and nucleic acids: 7, 6
- Aromatic Compounds Degradation, B Ketoadipate pathway: 6, 7
- Lipids: 6, 4
- Vitamins and Cofactor Biosynthesis: 6, 4
- Pyruvate metabolism: 6, 8
- Lysine metabolism: 6, 5
- Nitrogen metabolism: 5, 4
- Methylglyoxal Metabolism: 5, 6
- Central Metabolism: 5, 7
- Anaplerotic Reactions: 5, 7
- Alanine and Aspartate Metabolism: 4, 7
- Sulfur metabolism: 4, 3
- Aromatic Compound degradation: 4, 1
- Valine, leucine and isoleucine degradation: 4, 2
- Fatty acid synthesis: 4, 2
- Galactose metabolism: 4, 1
- Glutamate metabolism: 4, 6
- Glyoxylate and dicarboxylate metabolism: 4, 6
- Aromatic Acid Breakdown: 3, 3
- Tyrosine metabolism: 3, 1
- Fatty Acid Degradation: 3, 4
- Butanoate metabolism: 3, 2
- TCA cycle: 3, 3
- Glycerolipid metabolism: 3, 3
- Other Amino Acid Metabolism: 3, 3
- Folate biosynthesis: 3, 1
- Pyrimidine catabolism: 3, 2
- Polyprenyl Metabolism: 3, 2
- Fatty acid activation: 3, 3
- Fatty Acid Metabolism: 3, 0
- Phosphate and sulfur: 3, 1
- Glycine, serine, alanine, and threonine metabolism: 3, 3
- Mannan Metabolism: 3, 1
- NAD Metabolism: 3, 3
- Propanoate metabolism: 2, 3
- Nucleotide Metabolism: 2, 2
- Nucleotides: 2, 2
- Redox Metabolism: 2, 3
- Glycine, serine and threonine metabolism: 2, 2
- Starch and sucrose metabolism: 2, 3
- Riboflavin metabolism: 2, 3
- Glucan Metabolism: 2, 1
- Glyoxylate Metabolism: 2, 3
- Glutathione metabolism: 2, 3
- Sugar Metabolism: 2, 2
- Biomass and maintenance functions: 2, 3
- Pyrimidine metabolism: 2, 2
- Amino Acid Metabolism: 2, 2
- Respiration: 2, 2
- Pentose and glucuronate interconversions: 2, 2
- Xylan Metabolism: 2, 1
- Benzoate degradation: 1, 2
- Urea cycle and metabolism of amino groups: 1, 1
- Carbohydrate Metabolism: 1, 0
- Purine metabolism (De novo): 1, 2
- IMP Biosynthesis: 1, 2
- Stickland Reaction: 1, 1
- Other function: 1, 1
- Fructose and mannose metabolism: 1, 0
- Methane metabolism: 1, 2
- Membrane bioenergetics: 1, 0
- Glycolysis: 1, 0
- Putative Transporters: 1, 0
- Calvin cycle/Pentose phosphate pathway: 1, 1
- Purine metabolism: 1, 1
- Fatty acid elongation: 1, 2
- Channel-type facilitator: 1, 4
- Laminarine Metabolism: 1, 1
- Inositol phosphate metabolism: 1, 1
- 1 2 Propanediol Catabolism: 1, 1
- Inositol Metabolism: 1, 1
- Other: 1, 0
- Photorespiration/Glyoxylate Degredation: 1, 0
- PEP-dependent transporter: 1, 0
- Glycogen and sucrose metabolism: 1, 1
- Alanine, aspartate and glutamate metabolism: 1, 1
- Oxidoreduction of electron transfer metabolites: 1, 1
- SUCC transport: 1, 1
- Cofactor and Prosthetic Group Metabolism: 1, 3
- ATP-driven transport: 1, 5
- Thiamine metabolism: 1, 0
- Tryptophan metabolism: 1, 4
- UREA CYCLE: 1, 7
- Transport, ABC system: 1, 5

Biomass reaction Biomass reaction: 0.000215957 10-Formyltetrahydrofolate + 0.497466 L-Alanine + 0.000215957 S-Adenosyl-L-methionine + 0.286451 L-Arginine + 0.233442 L-Asparagine + 0.233442 L-Aspartate + 52.4155 ATP + 0.00504062 Calcium + 0.00504062 Chloride + 0.000557809 Coenzyme A + 9.68419e-05 Co2+ + 0.129292 CTP + 0.000686609 Cu2+ + 0.0886878 L-Cysteine + 0.0253397 DATP + 0.0261638 DCTP + 0.0261638 DGTP + 0.0253397 DTTP + 0.000215957 Flavin adenine dinucleotide oxidized + 0.00650293 Fe2+ + 0.00756142 Fe3+ + 0.254849 L-Glutamine + 0.254849 L-Glutamate + 0.59329 Glycine + 0.208303 GTP + 47.0666 H2O + 0.0917461 L-Histidine + 0.281354 L-Isoleucine + 0.189029 Potassium + 0.436303 L-Leucine + 0.332324 L-Lysine + 0.148832 L-Methionine + 0.00840103 Magnesium + 0.000215957 5,10-Methylenetetrahydrofolate + 0.000669178 Mn2+ + 9.68419e-05 Menaquinol 8 + 0.00177318 Nicotinamide adenine dinucleotide + 0.000432883 Nicotinamide adenine dinucleotide phosphate + 0.179414 L-Phenylalanine + 0.214074 L-Proline + 0.000215957 Pyridoxal 5'-phosphate + 0.000215957 Riboflavin + 0.208977 L-Serine + 0.004201 Sulfate + 0.000215957 5,6,7,8-Tetrahydrofolate + 0.000215957 Thiamine diphosphate + 0.245675 L-Threonine + 0.0550478 L-Tryptophan + 0.133541 L-Tyrosine + 0.0968419 Undecaprenyl-diphospho-N-acetylmuramoyl-(N-acetylglucosamine)-L-ala-D-glu-meso-2,6-diaminopimeloyl-D-ala-D-ala + 0.139553 UTP + 0.409798 L-Valine + 0.000330231 Zinc => 52.2462 ADP + 52.2462 H+ + 52.242 Phosphate + 0.749462 Diphosphate